Alanine, aspartate and glutamate metabolism - Hirschia baltica
KEGG pathway hba00250
Organism: Hirschia baltica (Prokaryotes > Bacteria > Alphaproteobacteria > Hirschia)
Projected from a reference pathway through KEGG orthologs, so not all of it need apply to this organism.
Class: Metabolism > Amino acid metabolism

[Reactions]
  Succinate semialdehyde => Succinate. Succinate semialdehyde + NAD+ + H2O <=> Succinate + NADH + H+ (R00713, EC 1.2.1.16). Catalysed by succinate-semialdehyde dehydrogenase / glutarate-semialdehyde dehydrogenase: Hbal_0178, Hbal_2520, Hbal_2632.
  Succinate semialdehyde => Succinate. Succinate semialdehyde + NADP+ + H2O <=> Succinate + NADPH + H+ (R00714, EC 1.2.1.16, 1.2.1.79). Catalysed by succinate-semialdehyde dehydrogenase / glutarate-semialdehyde dehydrogenase: Hbal_0178, Hbal_2520, Hbal_2632.
  L-Glutamate <=> Ammonia + 2-Oxoglutarate. L-Glutamate + NAD+ + H2O <=> 2-Oxoglutarate + Ammonia + NADH + H+ (R00243, EC 1.4.1.2). Catalysed by glutamate dehydrogenase: Hbal_2433.
  L-Glutamate <=> Ammonia + 2-Oxoglutarate. L-Glutamate + NADP+ + H2O <=> 2-Oxoglutarate + Ammonia + NADPH + H+ (R00248, EC 1.4.1.13). Catalysed by glutamate synthase (NADPH) large chain: Hbal_0205; glutamate synthase (NADPH) small chain: Hbal_0206.
  L-Glutamine + 2-Oxoglutarate => L-Glutamate. 2 L-Glutamate + NADP+ <=> L-Glutamine + 2-Oxoglutarate + NADPH + H+ (R00114, EC 1.4.1.13). Catalysed by glutamate synthase (NADPH) large chain: Hbal_0205; glutamate synthase (NADPH) small chain: Hbal_0206.
  L-Glutamate => L-Glutamine. ATP + L-Glutamate + Ammonia <=> ADP + Orthophosphate + L-Glutamine (R00253, EC 6.3.1.2). Catalysed by glutamine synthetase: Hbal_1806.
  L-Glutamine => Ammonia + L-Glutamate. L-Glutamine + H2O <=> L-Glutamate + Ammonia (R00256, EC 3.5.1.2, 6.3.5.5). Catalysed by carbamoyl-phosphate synthase large subunit: Hbal_1109; carbamoyl-phosphate synthase small subunit: Hbal_1117; phosphoribosylformylglycinamidine synthase subunit PurQ / glutaminase: Hbal_0604.
  L-Glutamine => Carbamoyl phosphate. 2 ATP + L-Glutamine + HCO3- + H2O <=> 2 ADP + Orthophosphate + L-Glutamate + Carbamoyl phosphate (R00575, EC 6.3.5.5). Catalysed by carbamoyl-phosphate synthase large subunit: Hbal_1109; carbamoyl-phosphate synthase small subunit: Hbal_1117.
  L-Glutamine => D-Glucosamine 6-phosphate. L-Glutamine + D-Fructose 6-phosphate <=> L-Glutamate + D-Glucosamine 6-phosphate (R00768, EC 2.6.1.16). Catalysed by glutamine---fructose-6-phosphate transaminase (isomerizing): Hbal_2421.
  L-Glutamine => 5-Phosphoribosylamine. 5-Phosphoribosylamine + Diphosphate + L-Glutamate <=> L-Glutamine + 5-Phospho-alpha-D-ribose 1-diphosphate + H2O (R01072, EC 2.4.2.14). Catalysed by amidophosphoribosyltransferase: Hbal_1950.
  (S)-1-Pyrroline-5-carboxylate <=> L-Glutamate. (S)-1-Pyrroline-5-carboxylate + NAD+ + 2 H2O <=> L-Glutamate + NADH + H+ (R00707, EC 1.2.1.88). Catalysed by RHH-type transcriptional regulator, proline utilization regulon repressor / proline dehydrogenase / delta 1-pyrroline-5-carboxylate dehydrogenase: Hbal_1625.
  (S)-1-Pyrroline-5-carboxylate <=> L-Glutamate. (S)-1-Pyrroline-5-carboxylate + NADP+ + 2 H2O <=> L-Glutamate + NADPH + H+ (R00708, EC 1.2.1.88). Catalysed by RHH-type transcriptional regulator, proline utilization regulon repressor / proline dehydrogenase / delta 1-pyrroline-5-carboxylate dehydrogenase: Hbal_1625.
  Pyruvate => L-Alanine. L-Alanine + NAD+ + H2O <=> Pyruvate + Ammonia + NADH + H+ (R00396, EC 1.4.1.1). Catalysed by alanine dehydrogenase: Hbal_0634, Hbal_2523.
  L-Aspartate <=> Oxaloacetate. L-Aspartate + 2-Oxoglutarate <=> Oxaloacetate + L-Glutamate (R00355, EC 2.6.1.1). Catalysed by aspartate aminotransferase: Hbal_1093; aspartate aminotransferase: Hbal_2660.
  L-Aspartate => Oxaloacetate. L-Aspartate + H2O + Oxygen <=> Oxaloacetate + Ammonia + Hydrogen peroxide (R00357, EC 1.4.3.16). Catalysed by L-aspartate oxidase: Hbal_1132.
  L-Asparagine => L-Aspartate. L-Asparagine + H2O <=> L-Aspartate + Ammonia (R00485, EC 3.5.1.1). Catalysed by L-asparaginase / beta-aspartyl-peptidase: Hbal_1330, Hbal_2313.
  L-Aspartate => N6-(1,2-Dicarboxyethyl)-AMP. GTP + IMP + L-Aspartate <=> GDP + Orthophosphate + N6-(1,2-Dicarboxyethyl)-AMP (R01135, EC 6.3.4.4). Catalysed by adenylosuccinate synthase: Hbal_2389.
  N6-(1,2-Dicarboxyethyl)-AMP => Fumarate. N6-(1,2-Dicarboxyethyl)-AMP <=> Fumarate + AMP (R01083, EC 4.3.2.2). Catalysed by adenylosuccinate lyase: Hbal_0610.
  L-Aspartate => N-(L-Arginino)succinate. ATP + L-Citrulline + L-Aspartate <=> AMP + Diphosphate + N-(L-Arginino)succinate (R01954, EC 6.3.4.5). Catalysed by argininosuccinate synthase: Hbal_3016.
  N-(L-Arginino)succinate => Fumarate. N-(L-Arginino)succinate <=> Fumarate + L-Arginine (R01086, EC 4.3.2.1). Catalysed by argininosuccinate lyase: Hbal_0239.
